Organism: Zostera marina
Source: MapMan bin assignment (PLAZA 5.0)

Genes assigned to this bin (1):
- Zosma05g28660

MapMan bin: Cell wall organisation > cutin and suberin > biosynthesis regulation > transcription factor (SHN)
Identifier: 21.9.3.1
Parent bin: Cell wall organisation > cutin and suberin > biosynthesis regulation
